Reactions with no subsystem in Flavobacterium frigidarium (part 1 of 3)
Subsystem of Flavobacterium_frigidarium_S26_bc22__testmultiplegenomes.RAST.fbamodel (TheMEMOLab/SalmonMicrobialGenomeAtlas_SMGA), a genome-scale metabolic model of Flavobacterium frigidarium. It holds 266 reactions and 206 genes.

reaction | equation | compartment | EC | gene rule | PMID
NADH dehydrogenase (menaquinone-8 & 0 protons) | NADH + H+ + Menaquinone 8 -> NAD + Menaquinol 8 | cytosol_0 | 1.6.5.3 | Flavobacterium_frigidarium_S26_bc22__testmultiplegenomes.RAST.CDS.2615 or Flavobacterium_frigidarium_S26_bc22__testmultiplegenomes.RAST.CDS.18 | -
Malate dehydrogenase (menaquinone 8 as acceptor) | L-Malate + Menaquinone 8 -> Oxaloacetate + Menaquinol 8 | cytosol_0 | 1.1.99.16 | Flavobacterium_frigidarium_S26_bc22__testmultiplegenomes.RAST.CDS.2740 | -
D glucose 6 phosphate aldose ketose isomerase | D-glucose-6-phosphate <-> D-fructose-6-phosphate | cytosol_0 | 5.3.1.9 | Flavobacterium_frigidarium_S26_bc22__testmultiplegenomes.RAST.CDS.1846 or Flavobacterium_frigidarium_S26_bc22__testmultiplegenomes.RAST.CDS.1758 | -
D mannose 6 phosphate aldose ketose isomerase | D-mannose-6-phosphate <-> D-fructose-6-phosphate | cytosol_0 | 5.3.1.8 | Flavobacterium_frigidarium_S26_bc22__testmultiplegenomes.RAST.CDS.1040 | -
3-Hydroxy-2-methylpropanoate:NAD+ oxidoreductase | NAD + 3-Hydroxyisobutyrate <-> NADH + H+ + 3-Oxo-2-methylpropanoate | cytosol_0 | 1.1.1.31 | Flavobacterium_frigidarium_S26_bc22__testmultiplegenomes.RAST.CDS.2937 or Flavobacterium_frigidarium_S26_bc22__testmultiplegenomes.RAST.CDS.2411 | -
Dihydrolipoamide:NAD+ oxidoreductase | NAD + Dihydrolipoamide <-> NADH + H+ + Lipoamide | cytosol_0 | 1.8.1.4 | Flavobacterium_frigidarium_S26_bc22__testmultiplegenomes.RAST.CDS.2665 or Flavobacterium_frigidarium_S26_bc22__testmultiplegenomes.RAST.CDS.556 | -
protein dithiol NADP plus oxidoreductase | NADP + Protein dithiol <-> NADPH + H+ + Protein disulfide | cytosol_0 | 1.8.1.8 | Flavobacterium_frigidarium_S26_bc22__testmultiplegenomes.RAST.CDS.551 | -
palmitoyl-lipoteichoic acid synthesis (n=24), linked, glucose substituted | 24 UDP-glucose + Palmitoyllipoteichoic acid (n=24), linked, unsubstituted <-> 24 UDP + Palmitoyllipoteichoic acid (n=24), linked, glucose substituted | cytosol_0 | 2.4.1.52 | Flavobacterium_frigidarium_S26_bc22__testmultiplegenomes.RAST.CDS.2735 | -
FACOAL160(ISO) | ATP + CoA + fa6 -> PPi + AMP + fa6coa | cytosol_0 | 6.2.1.3 | Flavobacterium_frigidarium_S26_bc22__testmultiplegenomes.RAST.CDS.686 | -
isohexadecanoyl-1-acylglycerol-3-phosphate O-acyltransferase | fa6coa + 1-isohexadecanoyl-sn-glycerol 3-phosphate -> CoA + H+ + 1,2-diisohexadecanoyl-sn-glycerol 3-phosphate | cytosol_0 | 2.3.1.51 | Flavobacterium_frigidarium_S26_bc22__testmultiplegenomes.RAST.CDS.2033 | -
isohexadecanoyl-phosphatidate cytidylyltransferase | CTP + 1,2-diisohexadecanoyl-sn-glycerol 3-phosphate -> PPi + H+ + CDP-1,2-diisohexadecanoylglycerol | cytosol_0 | 2.7.7.41 | Flavobacterium_frigidarium_S26_bc22__testmultiplegenomes.RAST.CDS.2768 | -
isohexadecanoyl-CDPdiacylglycerol-serine O-phosphatidyltransferase | L-Serine + CDP-1,2-diisohexadecanoylglycerol -> CMP + 2 H+ + Diisohexadecanoylphosphatidylserine | cytosol_0 | 2.7.8.8 | Flavobacterium_frigidarium_S26_bc22__testmultiplegenomes.RAST.CDS.1060 | -
isohexadecanoyl-phosphatidylserine decarboxylase | 2 H+ + Diisohexadecanoylphosphatidylserine -> CO2 + Diisohexadecanoylphosphatidylethanolamine | cytosol_0 | 4.1.1.65 | Flavobacterium_frigidarium_S26_bc22__testmultiplegenomes.RAST.CDS.2767 | -
Acyl carrier protein acetyltransferase | CoA + Myristoyl-ACP <-> Myristoyl-CoA + ACP | cytosol_0 | - | Flavobacterium_frigidarium_S26_bc22__testmultiplegenomes.RAST.CDS.2221 | -
myristoyl-1-acylglycerol-3-phosphate O-acyltransferase | H+ + Myristoyl-CoA + 1-tetradecanoyl-sn-glycerol 3-phosphate -> CoA + 1,2-ditetradecanoyl-sn-glycerol 3-phosphate | cytosol_0 | 2.3.1.51 | Flavobacterium_frigidarium_S26_bc22__testmultiplegenomes.RAST.CDS.2033 | -
CDP-diacylglycerol synthetase (n-C14:0) | CTP + 1,2-ditetradecanoyl-sn-glycerol 3-phosphate -> PPi + H+ + CDP-1,2-ditetradecanoylglycerol | cytosol_0 | 2.7.7.41 | Flavobacterium_frigidarium_S26_bc22__testmultiplegenomes.RAST.CDS.2768 | -
Phosphatidylserine syntase (n-C14:0) | L-Serine + CDP-1,2-ditetradecanoylglycerol -> CMP + 2 H+ + phosphatidylserine ditetradecanoyl | cytosol_0 | 2.7.8.8 | Flavobacterium_frigidarium_S26_bc22__testmultiplegenomes.RAST.CDS.1060 | -
Phosphatidylserine decarboxylase (n-C14:0) | 2 H+ + phosphatidylserine ditetradecanoyl -> CO2 + phosphatidylethanolamine ditetradecanoyl | cytosol_0 | 4.1.1.65 | Flavobacterium_frigidarium_S26_bc22__testmultiplegenomes.RAST.CDS.2767 | -
stearyl-ACP:[acyl-carrier-protein] transferase | CoA + H+ + Octodecanoyl-ACP <-> strcoa + ACP | cytosol_0 | 2.3.1.3 | Flavobacterium_frigidarium_S26_bc22__testmultiplegenomes.RAST.CDS.2221 | -
stearoyl-1-acylglycerol-3-phosphate O-acyltransferase | H+ + strcoa + 1-octadecanoyl-sn-glycerol 3-phosphate -> CoA + 1,2-dioctadecanoyl-sn-glycerol 3-phosphate | cytosol_0 | 2.3.1.51 | Flavobacterium_frigidarium_S26_bc22__testmultiplegenomes.RAST.CDS.2033 | -
Phospholipase A1 (phosphatidate, n-C18:0) (periplasm) | H2O + 1,2-dioctadecanoyl-sn-glycerol 3-phosphate <-> H+ + ocdca + 2-octadecanoyl-sn-glycerol 3-phosphate | cytosol_0 | 3.1.1.32 | Flavobacterium_frigidarium_S26_bc22__testmultiplegenomes.RAST.CDS.2791 | -
Lysophospholipase L2 (2-acylglycerophosphotidate, n-C18:0) | H2O + 2-octadecanoyl-sn-glycerol 3-phosphate <-> 2 H+ + Glycerol-3-phosphate + ocdca | cytosol_0 | 3.1.1.5 | Flavobacterium_frigidarium_S26_bc22__testmultiplegenomes.RAST.CDS.2949 | -
Lysophospholipase L2 (2-acylglycerophosphotidate, n-C12:0) | H2O + 2-dodecanoyl-sn-glycerol 3-phosphate <-> 2 H+ + Glycerol-3-phosphate + ddca | cytosol_0 | 3.1.1.5 | Flavobacterium_frigidarium_S26_bc22__testmultiplegenomes.RAST.CDS.2949 | -
Lysophospholipase L1 (2-acylglycerophosphotidate, n-C12:0) (periplasm) | H2O + 1-dodecanoyl-sn-glycerol 3-phosphate <-> H+ + Glycerol-3-phosphate + ddca | cytosol_0 | 3.1.1.5 | Flavobacterium_frigidarium_S26_bc22__testmultiplegenomes.RAST.CDS.2949 | -
Lysophospholipase L2 (2-acylglycerophosphotidate, n-C18:1) | H2O + 2-octadec-11-enoyl-sn-glycerol 3-phosphate <-> 2 H+ + Glycerol-3-phosphate + octadecenoate | cytosol_0 | 3.1.1.5 | Flavobacterium_frigidarium_S26_bc22__testmultiplegenomes.RAST.CDS.2949 | -
Lysophospholipase L1 (2-acylglycerophosphotidate, n-C18:1) (periplasm) | H2O + 1-octadec-11-enoyl-sn-glycerol 3-phosphate <-> 2 H+ + Glycerol-3-phosphate + octadecenoate | cytosol_0 | 3.1.1.5 | Flavobacterium_frigidarium_S26_bc22__testmultiplegenomes.RAST.CDS.2949 | -
Lysophospholipase L1 (2-acylglycerophosphotidate, n-C16:0) (periplasm) | H2O + 1-hexadecanoyl-sn-glycerol 3-phosphate <-> 2 H+ + Glycerol-3-phosphate + Palmitate | cytosol_0 | 3.1.1.5 | Flavobacterium_frigidarium_S26_bc22__testmultiplegenomes.RAST.CDS.2949 | -
Lysophospholipase L1 (2-acylglycerophosphotidate, n-C18:0) (periplasm) | H2O + 1-octadecanoyl-sn-glycerol 3-phosphate <-> H+ + Glycerol-3-phosphate + ocdca | cytosol_0 | 3.1.1.5 | Flavobacterium_frigidarium_S26_bc22__testmultiplegenomes.RAST.CDS.2949 | -
Lysophospholipase L2 (2-acylglycerophosphotidate, n-C16:1) | H2O + 2-hexadec-9-enoyl-sn-glycerol 3-phosphate <-> 2 H+ + Glycerol-3-phosphate + hexadecenoate | cytosol_0 | 3.1.1.5 | Flavobacterium_frigidarium_S26_bc22__testmultiplegenomes.RAST.CDS.2949 | -
glycerol-3-phosphate acyltransferase (C12:0) | Glycerol-3-phosphate + Dodecanoyl-ACP -> ACP + 1-dodecanoyl-sn-glycerol 3-phosphate | cytosol_0 | 2.3.1.15 | Flavobacterium_frigidarium_S26_bc22__testmultiplegenomes.RAST.CDS.1858 or Flavobacterium_frigidarium_S26_bc22__testmultiplegenomes.RAST.CDS.3246 | -
acyl-[acyl-carrier-protein] synthetase  (n-C16:1) | ATP + ACP + hexadecenoate -> PPi + AMP + 2 H+ + Hexadecenoyl-ACP | cytosol_0 | 6.2.1.20 | Flavobacterium_frigidarium_S26_bc22__testmultiplegenomes.RAST.CDS.3246 or Flavobacterium_frigidarium_S26_bc22__testmultiplegenomes.RAST.CDS.1858 | -
1-hexadec-7-enoyl-sn-glycerol 3-phosphate O-acyltransferase (n-C16:1) | H+ + Hexadecenoyl-ACP + 1-hexadec-9-enoyl-sn-glycerol 3-phosphate -> ACP + 1,2-dihexadec-9-enoyl-sn-glycerol 3-phosphate | cytosol_0 | 2.3.1.51 | Flavobacterium_frigidarium_S26_bc22__testmultiplegenomes.RAST.CDS.2033 | -
laurate acyl carrier protein ligase | ATP + ddca + ACP -> PPi + AMP + H+ + Dodecanoyl-ACP | cytosol_0 | 6.2.1.20 | Flavobacterium_frigidarium_S26_bc22__testmultiplegenomes.RAST.CDS.3246 or Flavobacterium_frigidarium_S26_bc22__testmultiplegenomes.RAST.CDS.1858 | -
1-tetradecanoyl-sn-glycerol 3-phosphate O-acyltransferase (n-C12:0) | H+ + Dodecanoyl-ACP + 1-dodecanoyl-sn-glycerol 3-phosphate -> ACP + 1,2-didodecanoyl-sn-glycerol 3-phosphate | cytosol_0 | 2.3.1.51 | Flavobacterium_frigidarium_S26_bc22__testmultiplegenomes.RAST.CDS.2033 | -
acyl-[acyl-carrier-protein] synthetase  (n-C14:1) | ATP + ACP + tetradecenoate -> PPi + AMP + 2 H+ + Tetradecenoyl-ACP | cytosol_0 | 6.2.1.20 | Flavobacterium_frigidarium_S26_bc22__testmultiplegenomes.RAST.CDS.1858 or Flavobacterium_frigidarium_S26_bc22__testmultiplegenomes.RAST.CDS.3246 | -
1-tetradec-7-enoyl-sn-glycerol 3-phosphate O-acyltransferase (n-C14:1) | H+ + Tetradecenoyl-ACP + 1-tetradec-7-enoyl-sn-glycerol 3-phosphate -> ACP + 1,2-ditetradec-7-enoyl-sn-glycerol 3-phosphate | cytosol_0 | 2.3.1.51 | Flavobacterium_frigidarium_S26_bc22__testmultiplegenomes.RAST.CDS.2033 | -
GramNegativeBiomass auto biomass | 0.00280616 Fe2+ + 0.00280616 Siroheme + 0.375389 L-Leucine + 0.241799 L-Isoleucine + 0.00280616 GSH + 0.00280616 FAD + 0.00280616 Cu2+ + 0.00280616 5-Methyltetrahydrofolate + RNA transcription + 0.00280616 BIOT + 0.427934 L-Alanine + 0.00280616 Co2+ + 0.0311453 Phosphatidylglycerol dioctadecanoyl + 0.00280616 10-Formyltetrahydrofolate + 0.00280616 UDP-N-acetylglucosamine + 0.135407 GTP + 0.184355 L-Proline + 0.00280616 FMN + 35.5403 H2O + 0.00280616 ACP + Protein biosynthesis + 0.010992 dCTP + 0.00280616 Ubiquinone-8 + 0.285438 L-Lysine + 0.00280616 Tetrahydrofolate + 0.00280616 Sulfate + 0.00280616 Mg + 0.00280616 Calomide + 0.00280616 Putrescine + 0.0210546 TTP + 0.010992 dGTP + 0.50987 Glycine + 0.00280616 NAD + 0.00280616 Riboflavin + 0.219088 L-Glutamate + 0.120677 L-Tyrosine + DNA replication + 0.00280616 2-Demethylmenaquinone 8 + 0.00280616 Zn2+ + 0.0250106 Peptidoglycan polymer (n subunits) + 40.1102 ATP + 0.00280616 Mn2+ + 0.200831 L-Asparagine + 0.246697 L-Arginine + 0.211073 L-Threonine + 0.0841036 CTP + 0.0908319 UTP + 0.00280616 Cl- + 0.0210546 dATP + 0.00280616 Pyridoxal phosphate + 0.0311453 phosphatidylethanolamine dioctadecanoyl + 0.00280616 Spermidine + 0.200831 L-Aspartate + 0.0761465 L-Cysteine + 0.00280616 Heme + 0.00280616 S-Adenosyl-L-methionine + 0.0250106 Bactoprenyl diphosphate + 0.00280616 K+ + 0.179456 L-Serine + 0.00280616 Ca2+ + 0.352233 L-Valine + 0.00280616 CoA + 0.0250106 core oligosaccharide lipid A + 0.0472019 L-Tryptophan + 0.00280616 TPP + 0.154519 L-Phenylalanine + 0.00280616 Menaquinone 8 + 0.00280616 fe3 + 0.00280616 NADP + 0.219088 L-Glutamine + 0.0311453 Stearoylcardiolipin (B. subtilis) + 0.127801 L-Methionine + 0.0792636 L-Histidine -> 40 ADP + 0.0250106 Peptidoglycan polymer (n-1 subunits) + 39.9972 Phosphate + Biomass + 0.00280616 Dimethylbenzimidazole + 0.00280616 apo-ACP + 0.484611 PPi + 0.00280616 Cobinamide + 40 H+ | cytosol_0 | - | - | -
Peptidoglycan subunit synthesis | Peptidoglycan polymer (n-1 subunits) + Undecaprenyl-diphospho-N-acetylmuramoyl--N-acetylglucosamine-L-ala-D-glu-meso-2-6-diaminopimeloyl-D-ala-D-ala -> Peptidoglycan polymer (n subunits) + Bactoprenyl diphosphate | cytosol_0 | - | unknown gene | -
CDP-diacylglycerol synthetase (n-C14:1) | CTP + 1,2-ditetradec-7-enoyl-sn-glycerol 3-phosphate -> PPi + H+ + CDP-1,2-ditetradec-7-enoylglycerol | cytosol_0 | 2.7.7.41 | Flavobacterium_frigidarium_S26_bc22__testmultiplegenomes.RAST.CDS.2768 | -
Phosphatidylserine syntase (n-C14:1) | L-Serine + CDP-1,2-ditetradec-7-enoylglycerol -> CMP + 2 H+ + phosphatidylserine ditetradec-7-enoyl | cytosol_0 | 2.7.8.8 | Flavobacterium_frigidarium_S26_bc22__testmultiplegenomes.RAST.CDS.1060 | -
Phosphatidylserine decarboxylase (n-C14:1) | 2 H+ + phosphatidylserine ditetradec-7-enoyl -> CO2 + phosphatidylethanolamine ditetradec-7-enoyl | cytosol_0 | 4.1.1.65 | Flavobacterium_frigidarium_S26_bc22__testmultiplegenomes.RAST.CDS.2767 | -
glycerol-3-phosphate acyltransferase (C14:1) | 2 H+ + Glycerol-3-phosphate + Tetradecenoyl-ACP -> ACP + 1-tetradec-7-enoyl-sn-glycerol 3-phosphate | cytosol_0 | 2.3.1.15 | Flavobacterium_frigidarium_S26_bc22__testmultiplegenomes.RAST.CDS.3246 or Flavobacterium_frigidarium_S26_bc22__testmultiplegenomes.RAST.CDS.1858 | -
Lysophospholipase L1 (2-acylglycerophosphotidate, n-C14:1) (periplasm) | H2O + 1-tetradec-7-enoyl-sn-glycerol 3-phosphate -> 2 H+ + Glycerol-3-phosphate + tetradecenoate | cytosol_0 | 3.1.1.5 | Flavobacterium_frigidarium_S26_bc22__testmultiplegenomes.RAST.CDS.2949 | -
Lysophospholipase L2 (2-acylglycerophosphotidate, n-C16:0) | H2O + 2-hexadecanoyl-sn-glycerol 3-phosphate <-> 2 H+ + Glycerol-3-phosphate + Palmitate | cytosol_0 | 3.1.1.5 | Flavobacterium_frigidarium_S26_bc22__testmultiplegenomes.RAST.CDS.2949 | -
Lysophospholipase L2 (2-acylglycerophosphotidate, n-C14:0) | H2O + 2-tetradecanoyl-sn-glycerol 3-phosphate <-> 2 H+ + Glycerol-3-phosphate + Myristic acid | cytosol_0 | 3.1.1.5 | Flavobacterium_frigidarium_S26_bc22__testmultiplegenomes.RAST.CDS.2949 | -
Glycerophosphodiester phosphodiesterase (Glycerophosphoserine) | H2O + Glycerophosphoserine <-> L-Serine + H+ + Glycerol-3-phosphate | cytosol_0 | 3.1.4.46 | Flavobacterium_frigidarium_S26_bc22__testmultiplegenomes.RAST.CDS.2538 or Flavobacterium_frigidarium_S26_bc22__testmultiplegenomes.RAST.CDS.976 or Flavobacterium_frigidarium_S26_bc22__testmultiplegenomes.RAST.CDS.2361 or Flavobacterium_frigidarium_S26_bc22__testmultiplegenomes.RAST.CDS.1311 | -
isotetradecanoyl-CDPdiacylglycerol-serine O-phosphatidyltransferase | L-Serine + CDP-1,2-diisotetradecanoylglycerol -> CMP + 2 H+ + Diisotetradecanoylphosphatidylserine | cytosol_0 | 2.7.8.8 | Flavobacterium_frigidarium_S26_bc22__testmultiplegenomes.RAST.CDS.1060 | -
isotetradecanoyl-phosphatidylserine decarboxylase | 2 H+ + Diisotetradecanoylphosphatidylserine -> CO2 + Diisotetradecanoylphosphatidylethanolamine | cytosol_0 | 4.1.1.65 | Flavobacterium_frigidarium_S26_bc22__testmultiplegenomes.RAST.CDS.2767 | -
L-Serine hydro-lyase (adding homocysteine) | L-Serine + Homocysteine <-> H2O + Cystathionine | cytosol_0 | 4.2.1.22 | Flavobacterium_frigidarium_S26_bc22__testmultiplegenomes.RAST.CDS.2798 or Flavobacterium_frigidarium_S26_bc22__testmultiplegenomes.RAST.CDS.2380 | -
Phosphatidylserine syntase (n-C16:1) | L-Serine + CDP-1,2-dihexadec-9-enoylglycerol -> CMP + 2 H+ + phosphatidylserine dihexadec-9-enoyl | cytosol_0 | 2.7.8.8 | Flavobacterium_frigidarium_S26_bc22__testmultiplegenomes.RAST.CDS.1060 | -
Phosphatidylserine decarboxylase (n-C16:1) | 2 H+ + phosphatidylserine dihexadec-9-enoyl -> CO2 + phosphatidylethanolamine dihexadec-9enoyl | cytosol_0 | 4.1.1.65 | Flavobacterium_frigidarium_S26_bc22__testmultiplegenomes.RAST.CDS.2767 | -
anteisopentadecanoyl-CDPdiacylglycerol-serine O-phosphatidyltransferase | L-Serine + CDP-1,2-dianteisopentadecanoylglycerol -> CMP + 2 H+ + Dianteisopentadecanoylphosphatidylserine | cytosol_0 | 2.7.8.8 | Flavobacterium_frigidarium_S26_bc22__testmultiplegenomes.RAST.CDS.1060 | -
anteisopentadecanoyl-phosphatidylserine decarboxylase | 2 H+ + Dianteisopentadecanoylphosphatidylserine -> CO2 + Dianteisopentadecanoylphosphatidylethanolamine | cytosol_0 | 4.1.1.65 | Flavobacterium_frigidarium_S26_bc22__testmultiplegenomes.RAST.CDS.2767 | -
anteisoheptadecanoyl-CDPdiacylglycerol-serine O-phosphatidyltransferase | L-Serine + CDP-1,2-dianteisoheptadecanoylglycerol -> CMP + 2 H+ + Dianteisoheptadecanoylphosphatidylserine | cytosol_0 | 2.7.8.8 | Flavobacterium_frigidarium_S26_bc22__testmultiplegenomes.RAST.CDS.1060 | -
anteisoheptadecanoyl-phosphatidylserine decarboxylase | 2 H+ + Dianteisoheptadecanoylphosphatidylserine -> CO2 + Dianteisoheptadecanoylphosphatidylethanolamine | cytosol_0 | 4.1.1.65 | Flavobacterium_frigidarium_S26_bc22__testmultiplegenomes.RAST.CDS.2767 | -
Phosphatidylserine syntase (n-C18:0) | L-Serine + CDP-1,2-dioctadecanoylglycerol -> CMP + 2 H+ + phosphatidylserine dioctadecanoyl | cytosol_0 | 2.7.8.8 | Flavobacterium_frigidarium_S26_bc22__testmultiplegenomes.RAST.CDS.1060 | -
Phosphatidylserine decarboxylase (n-C18:0) | 2 H+ + phosphatidylserine dioctadecanoyl -> CO2 + phosphatidylethanolamine dioctadecanoyl | cytosol_0 | 4.1.1.65 | Flavobacterium_frigidarium_S26_bc22__testmultiplegenomes.RAST.CDS.2767 | -
Phosphatidylserine syntase (n-C12:0) | L-Serine + CDP-1,2-didodecanoylglycerol -> CMP + 2 H+ + phosphatidylserine didodecanoyl | cytosol_0 | 2.7.8.8 | Flavobacterium_frigidarium_S26_bc22__testmultiplegenomes.RAST.CDS.1060 | -
Phosphatidylserine decarboxylase (n-C12:0) | 2 H+ + phosphatidylserine didodecanoyl -> CO2 + phosphatidylethanolamine didodecanoyl | cytosol_0 | 4.1.1.65 | Flavobacterium_frigidarium_S26_bc22__testmultiplegenomes.RAST.CDS.2767 | -
isopentadecanoyl-CDPdiacylglycerol-serine O-phosphatidyltransferase | L-Serine + CDP-1,2-diisopentadecanoylglycerol -> CMP + 2 H+ + Diisopentadecanoylphosphatidylserine | cytosol_0 | 2.7.8.8 | Flavobacterium_frigidarium_S26_bc22__testmultiplegenomes.RAST.CDS.1060 | -
isopentadecanoyl-phosphatidylserine decarboxylase | 2 H+ + Diisopentadecanoylphosphatidylserine -> CO2 + Diisopentadecanoylphosphatidylethanolamine | cytosol_0 | 4.1.1.65 | Flavobacterium_frigidarium_S26_bc22__testmultiplegenomes.RAST.CDS.2767 | -
isoheptadecanoyl-CDPdiacylglycerol-serine O-phosphatidyltransferase | L-Serine + CDP-1,2-diisoheptadecanoylglycerol -> CMP + 2 H+ + Diisoheptadecanoylphosphatidylserine | cytosol_0 | 2.7.8.8 | Flavobacterium_frigidarium_S26_bc22__testmultiplegenomes.RAST.CDS.1060 | -
isoheptadecanoyl-phosphatidylserine decarboxylase | 2 H+ + Diisoheptadecanoylphosphatidylserine -> CO2 + Diisoheptadecanoylphosphatidylethanolamine | cytosol_0 | 4.1.1.65 | Flavobacterium_frigidarium_S26_bc22__testmultiplegenomes.RAST.CDS.2767 | -
Phosphatidylserine syntase (n-C18:1) | L-Serine + CDP-1,2-dioctadec-11-enoylglycerol -> CMP + 2 H+ + phosphatidylserine dioctadec-11-enoyl | cytosol_0 | 2.7.8.8 | Flavobacterium_frigidarium_S26_bc22__testmultiplegenomes.RAST.CDS.1060 | -
Phosphatidylserine decarboxylase (n-C18:1) | 2 H+ + phosphatidylserine dioctadec-11-enoyl -> CO2 + phosphatidylethanolamine dioctadec-11-enoyl | cytosol_0 | 4.1.1.65 | Flavobacterium_frigidarium_S26_bc22__testmultiplegenomes.RAST.CDS.2767 | -
Phosphatidylserine syntase (n-C16:0) | L-Serine + CDP-1,2-dihexadecanoylglycerol -> CMP + 2 H+ + phosphatidylserine dihexadecanoyl | cytosol_0 | 2.7.8.8 | Flavobacterium_frigidarium_S26_bc22__testmultiplegenomes.RAST.CDS.1060 | -
Phosphatidylserine decarboxylase (n-C16:0) | 2 H+ + phosphatidylserine dihexadecanoyl -> CO2 + phosphatidylethanolamine dihexadecanoyl | cytosol_0 | 4.1.1.65 | Flavobacterium_frigidarium_S26_bc22__testmultiplegenomes.RAST.CDS.2767 | -
glycerol-3-phosphate acyltransferase (C16:0) | 2 H+ + Glycerol-3-phosphate + Palmitoyl-ACP -> ACP + 1-hexadecanoyl-sn-glycerol 3-phosphate | cytosol_0 | 2.3.1.15 | Flavobacterium_frigidarium_S26_bc22__testmultiplegenomes.RAST.CDS.1858 or Flavobacterium_frigidarium_S26_bc22__testmultiplegenomes.RAST.CDS.3246 | -
1-hexadecanoyl-sn-glycerol 3-phosphate O-acyltransferase (n-C16:0) | H+ + Palmitoyl-ACP + 1-hexadecanoyl-sn-glycerol 3-phosphate -> ACP + 1,2-dihexadecanoyl-sn-glycerol 3-phosphate | cytosol_0 | 2.3.1.51 | Flavobacterium_frigidarium_S26_bc22__testmultiplegenomes.RAST.CDS.2033 | -
CDP-diacylglycerol synthetase (n-C16:0) | CTP + 1,2-dihexadecanoyl-sn-glycerol 3-phosphate -> PPi + H+ + CDP-1,2-dihexadecanoylglycerol | cytosol_0 | 2.7.7.41 | Flavobacterium_frigidarium_S26_bc22__testmultiplegenomes.RAST.CDS.2768 | -
palmitoyl-1-acylglycerol-3-phosphate O-acyltransferase | Palmitoyl-CoA + 1-hexadecanoyl-sn-glycerol 3-phosphate -> CoA + 1,2-dihexadecanoyl-sn-glycerol 3-phosphate | cytosol_0 | 2.3.1.51 | Flavobacterium_frigidarium_S26_bc22__testmultiplegenomes.RAST.CDS.2033 | -
Lysophospholipase L1 (2-acylglycerophosphotidate, n-C16:1) (periplasm) | H2O + 1-hexadec-9-enoyl-sn-glycerol 3-phosphate <-> 2 H+ + Glycerol-3-phosphate + hexadecenoate | cytosol_0 | 3.1.1.5 | Flavobacterium_frigidarium_S26_bc22__testmultiplegenomes.RAST.CDS.2949 | -
Lysophospholipase L1 (2-acylglycerophosphotidate, n-C14:0) (periplasm) | H2O + 1-tetradecanoyl-sn-glycerol 3-phosphate <-> H+ + Glycerol-3-phosphate + Myristic acid | cytosol_0 | 3.1.1.5 | Flavobacterium_frigidarium_S26_bc22__testmultiplegenomes.RAST.CDS.2949 | -
Phosphatidylglycerol synthase (n-C18:0) | Glycerol-3-phosphate + CDP-1,2-dioctadecanoylglycerol -> CMP + Phosphatidylglycerophosphate dioctadecanoyl | cytosol_0 | 2.7.8.5 | unknown gene | -
phosphatidylglycerol phosphate phosphatase (n-C18:0) | H2O + Phosphatidylglycerophosphate dioctadecanoyl -> Phosphate + H+ + Phosphatidylglycerol dioctadecanoyl | cytosol_0 | 3.1.3.27 | unknown gene | -
stearoyl-cardiolipin synthase | 2 Phosphatidylglycerol dioctadecanoyl -> Glycerol + Stearoylcardiolipin (B. subtilis) | cytosol_0 | - | unknown gene | -
Lysophospholipase L2 (2-acylglycerophosphoethanolamine, n-C14:0) | H2O + 2-Acyl-sn-glycero-3-phosphoethanolamine tetradecanoyl <-> H+ + Glycerophosphoethanolamine + Myristic acid | cytosol_0 | 3.1.1.5 | Flavobacterium_frigidarium_S26_bc22__testmultiplegenomes.RAST.CDS.2949 | -
Lysophospholipase L1 (2-acylglycerophosphoethanolamine, n-C16:1) (periplasm) | H2O + 1-Acyl-sn-glycero-3-phosphoethanolamine hexadec-9-enoyl <-> H+ + Glycerophosphoethanolamine + hexadecenoate | cytosol_0 | 3.1.1.5 | Flavobacterium_frigidarium_S26_bc22__testmultiplegenomes.RAST.CDS.2949 | -
Lysophospholipase L2 (2-acylglycerophosphoethanolamine, n-C12:0) | H2O + 2-Acyl-sn-glycero-3-phosphoethanolamine dodecanoyl <-> H+ + Glycerophosphoethanolamine + ddca | cytosol_0 | 3.1.1.5 | Flavobacterium_frigidarium_S26_bc22__testmultiplegenomes.RAST.CDS.2949 | -
Lysophospholipase L2 (2-acylglycerophosphoethanolamine, n-C16:0) | H2O + 2-Acyl-sn-glycero-3-phosphoethanolamine (n-C16:0) <-> H+ + Palmitate + Glycerophosphoethanolamine | cytosol_0 | 3.1.1.5 | Flavobacterium_frigidarium_S26_bc22__testmultiplegenomes.RAST.CDS.2949 | -
Lysophospholipase L1 (2-acylglycerophosphoglycerol, n-C16:0) (periplasm) | H2O + 1-Acyl-sn-glycero-3-phosphoglycerol hexadecanoyl <-> H+ + Palmitate + Glycerophosphoglycerol | cytosol_0 | 3.1.1.5 | Flavobacterium_frigidarium_S26_bc22__testmultiplegenomes.RAST.CDS.2949 | -
Lysophospholipase L2 (2-acylglycerophosphoglycerol, n-C16:0) | H2O + 2-Acyl-sn-glycero-3-phosphoglycerol hexadecanoyl <-> H+ + Palmitate + Glycerophosphoglycerol | cytosol_0 | 3.1.1.5 | Flavobacterium_frigidarium_S26_bc22__testmultiplegenomes.RAST.CDS.2949 | -
Lysophospholipase L1 (2-acylglycerophosphoethanolamine, n-C16:0) (periplasm) | H2O + 1-Acyl-sn-glycero-3-phosphoethanolamine hexadecanoyl <-> H+ + Palmitate + Glycerophosphoethanolamine | cytosol_0 | 3.1.1.5 | Flavobacterium_frigidarium_S26_bc22__testmultiplegenomes.RAST.CDS.2949 | -
Lysophospholipase L2 (2-acylglycerophosphoethanolamine, n-C18:1) | H2O + 2-Acyl-sn-glycero-3-phosphoethanolamine octadec-11-enoyl <-> H+ + Glycerophosphoethanolamine + octadecenoate | cytosol_0 | 3.1.1.5 | Flavobacterium_frigidarium_S26_bc22__testmultiplegenomes.RAST.CDS.2949 | -
Lysophospholipase L2 (2-acylglycerophosphoethanolamine, n-C18:0) | H2O + 2-Acyl-sn-glycero-3-phosphoethanolamine (n-C18:0) <-> H+ + Glycerophosphoethanolamine + ocdca | cytosol_0 | 3.1.1.5 | Flavobacterium_frigidarium_S26_bc22__testmultiplegenomes.RAST.CDS.2949 | -
Lysophospholipase L1 (2-acylglycerophosphoethanolamine, n-C14:0) (periplasm) | H2O + 1-Acyl-sn-glycero-3-phosphoethanolamine tetradecanoyl <-> H+ + Glycerophosphoethanolamine + Myristic acid | cytosol_0 | 3.1.1.5 | Flavobacterium_frigidarium_S26_bc22__testmultiplegenomes.RAST.CDS.2949 | -
Lysophospholipase L1 (2-acylglycerophosphoethanolamine, n-C12:0) (periplasm) | H2O + 1-Acyl-sn-glycero-3-phosphoethanolamine dodecanoyl <-> H+ + Glycerophosphoethanolamine + ddca | cytosol_0 | 3.1.1.5 | Flavobacterium_frigidarium_S26_bc22__testmultiplegenomes.RAST.CDS.2949 | -
Lysophospholipase L1 (2-acylglycerophosphoethanolamine, n-C14:1) (periplasm) | H2O + 1-Acyl-sn-glycero-3-phosphoethanolamine tetradec-7-enoyl <-> H+ + Glycerophosphoethanolamine + tetradecenoate | cytosol_0 | 3.1.1.5 | Flavobacterium_frigidarium_S26_bc22__testmultiplegenomes.RAST.CDS.2949 | -
Lysophospholipase L2 (2-acylglycerophosphoethanolamine, n-C16:1) | H2O + 2-Acyl-sn-glycero-3-phosphoethanolamine hexadec-9-enoyl <-> H+ + Glycerophosphoethanolamine + hexadecenoate | cytosol_0 | 3.1.1.5 | Flavobacterium_frigidarium_S26_bc22__testmultiplegenomes.RAST.CDS.2949 | -
Lysophospholipase L1 (2-acylglycerophosphoglycerol, n-C16:1) (periplasm) | H2O + 1-Acyl-sn-glycero-3-phosphoglycerol hexadec-9-enoyl <-> H+ + Glycerophosphoglycerol + hexadecenoate | cytosol_0 | 3.1.1.5 | Flavobacterium_frigidarium_S26_bc22__testmultiplegenomes.RAST.CDS.2949 | -
Glycerophosphodiester phosphodiesterase (Glycerophosphoglycerol) | H2O + Glycerophosphoglycerol -> H+ + Glycerol-3-phosphate + Glycerol | cytosol_0 | 3.1.4.46 | Flavobacterium_frigidarium_S26_bc22__testmultiplegenomes.RAST.CDS.2538 or Flavobacterium_frigidarium_S26_bc22__testmultiplegenomes.RAST.CDS.976 or Flavobacterium_frigidarium_S26_bc22__testmultiplegenomes.RAST.CDS.2361 or Flavobacterium_frigidarium_S26_bc22__testmultiplegenomes.RAST.CDS.1311 | -
Lysophospholipase L2 (2-acylglycerophosphoglycerol, n-C12:0) | H2O + 2-Acyl-sn-glycero-3-phosphoglycerol dodecanoyl <-> H+ + ddca + Glycerophosphoglycerol | cytosol_0 | 3.1.1.5 | Flavobacterium_frigidarium_S26_bc22__testmultiplegenomes.RAST.CDS.2949 | -
Lysophospholipase L1 (2-acylglycerophosphoglycerol, n-C12:0) (periplasm) | H2O + 1-Acyl-sn-glycero-3-phosphoglycerol dodecanoyl <-> H+ + ddca + Glycerophosphoglycerol | cytosol_0 | 3.1.1.5 | Flavobacterium_frigidarium_S26_bc22__testmultiplegenomes.RAST.CDS.2949 | -
Lysophospholipase L1 (2-acylglycerophosphoglycerol, n-C18:0) (periplasm) | H2O + 1-Acyl-sn-glycero-3-phosphoglycerol octadecanoyl <-> H+ + ocdca + Glycerophosphoglycerol | cytosol_0 | 3.1.1.5 | Flavobacterium_frigidarium_S26_bc22__testmultiplegenomes.RAST.CDS.2949 | -
Lysophospholipase L2 (2-acylglycerophosphoglycerol, n-C18:0) | H2O + 2-Acyl-sn-glycero-3-phosphoglycerol octadecanoyl <-> H+ + ocdca + Glycerophosphoglycerol | cytosol_0 | 3.1.1.5 | Flavobacterium_frigidarium_S26_bc22__testmultiplegenomes.RAST.CDS.2949 | -
Lysophospholipase L1 (2-acylglycerophosphoglycerol, n-C14:1) (periplasm) | H2O + 1-Acyl-sn-glycero-3-phosphoglycerol tetradec-7-enoyl <-> H+ + Glycerophosphoglycerol + tetradecenoate | cytosol_0 | 3.1.1.5 | Flavobacterium_frigidarium_S26_bc22__testmultiplegenomes.RAST.CDS.2949 | -